L-histidine degradation into L-glutamate in Owenia fusiformis

Class: Amino-acid degradation. Proteins placed by automatic annotation (unreviewed entries).

Other members. Genes: OFUS_LOCUS13711 (A0A8J1Y560)
